Organism: Tarenaya hassleriana
Source: MapMan bin assignment (PLAZA 5.0)

Putrescine biosynthesis (6):
THA.LOC104800525, THA.LOC104804343, THA.LOC104807291, THA.LOC104819389, THA.LOC104820175, THA.LOC104826428

Spermidine biosynthesis (9):
THA.LOC104800298, THA.LOC104802737, THA.LOC104802999, THA.LOC104805231, THA.LOC104811216, THA.LOC104818828, THA.LOC104820958, THA.LOC104822135, THA.LOC104822962

Conjugation (7):
THA.LOC104825225, THA.LOC104814627, THA.LOC104826902, THA.LOC104819827, THA.LOC104814920, THA.LOC104819970, THA.LOC104806842

Degradation (15):
THA.LOC104803024, THA.LOC104803407, THA.LOC104803973, THA.LOC104805661, THA.LOC104807074, THA.LOC104808537, THA.LOC104813836, THA.LOC104814034, THA.LOC104814620, THA.LOC104818423, THA.LOC104819089, THA.LOC104820132, THA.LOC104821208, THA.LOC104822137, THA.LOC104826685

MapMan bin: Polyamine metabolism
Identifier: 8
Child terms with annotated genes: Polyamine metabolism > putrescine biosynthesis (6); Polyamine metabolism > spermidine biosynthesis (9); Polyamine metabolism > polyamine conjugation (7); Polyamine metabolism > polyamine degradation (15)
